MapMan bin: Cell cycle organisation > mitosis and meiosis
Species: Setaria viridis
Database: MapMan bin assignment (PLAZA 5.0)
Identifier: 13.3
Parent bin: Cell cycle organisation
Child terms with annotated genes: Cell cycle organisation > mitosis and meiosis > chromatin condensation (8); Cell cycle organisation > mitosis and meiosis > chromosome segregation (23); Cell cycle organisation > mitosis and meiosis > metaphase to anaphase transition (20); Cell cycle organisation > mitosis and meiosis > sister chromatid separation (35); Cell cycle organisation > mitosis and meiosis > meiotic recombination (74)

Cell cycle organisation > mitosis and meiosis > chromatin condensation (8):
- LOC117853229 (uncharacterized LOC117853229)
- LOC117855731 (structural maintenance of chromosomes protein 2-1)
- LOC117859213 (condensin complex subunit 2)
- LOC117838748 (uncharacterized LOC117838748)
- LOC117849603 (structural maintenance of chromosomes protein 4)
- LOC117849895 (condensin-2 complex subunit CAP-D3)
- LOC117845927 (condensin-2 complex subunit H2)
- LOC117844802 (condensin-1 complex subunit CAP-D2)

Cell cycle organisation > mitosis and meiosis > chromosome segregation (23):
- LOC117859619 (serine/threonine-protein kinase D6PK)
- LOC117852274 (kinesin-like protein KIN-13B)
- LOC117854866 (uncharacterized LOC117854866)
- LOC117838050 (kinetochore protein NUF2 homolog)
- LOC117844582 (uncharacterized LOC117844582)
- LOC117854664 (kinesin-like protein KIN-13A)
- LOC117848260 (histone H3-like centromeric protein CENH3)
- LOC117862660 (kinetochore protein SPC24 homolog)
- LOC117847738 (protein MIS12 homolog)
- LOC117847415 (kinetochore protein SPC25 homolog)
- LOC117858851 (kinetochore protein SPC25 homolog)
- LOC117840341 (uncharacterized LOC117840341)
- LOC117843705 (protein TPX2)
- LOC117865413 (kinesin-like protein KIN-13A)
- LOC117858412 (kinetochore protein NDC80 homolog)
- LOC117857954 (kinetochore protein NDC80 homolog)
- LOC117863755 (uncharacterized LOC117863755)
- LOC117845993 (serine/threonine-protein kinase Aurora-3)
- LOC117865429 (uncharacterized LOC117865429)
- LOC117841396 (uncharacterized LOC117841396)
- LOC117857603 (uncharacterized LOC117857603)
- LOC117858089 (kinesin-like protein KIN-13B)
- LOC117848262 (histone H3-like centromeric protein CENH3)

Cell cycle organisation > mitosis and meiosis > metaphase to anaphase transition (20):
LOC117834363, LOC117834642, LOC117836562, LOC117840037, LOC117840692, LOC117840973, LOC117847126, LOC117847922, LOC117848282, LOC117850053, LOC117851280, LOC117852149, LOC117857374, LOC117858384, LOC117859722, LOC117862552, LOC117863907, LOC117863971, LOC117865268, LOC140221314

Cell cycle organisation > mitosis and meiosis > sister chromatid separation (35):
- LOC117833068 (uncharacterized LOC117833068)
- LOC117833314 (sister-chromatid cohesion protein 3)
- LOC117835996 (uncharacterized LOC117835996)
- LOC117836277 (SHUGOSHIN 1)
- LOC117837498 (wings apart-like protein 2)
- LOC117837642 (mitotic checkpoint protein BUB3.3)
- LOC117839282 (mitotic checkpoint protein BUB3.1)
- LOC117839564 (separase)
- LOC117840326 (uncharacterized LOC117840326)
- LOC117840902 (uncharacterized LOC117840902)
- LOC117841748 (protein JASON)
- LOC117842104 (sister chromatid cohesion protein SCC2)
- LOC117842679 (mitotic checkpoint serine/threonine-protein kinase BUB1)
- LOC117844948 (shugoshin-1)
- LOC117845959 (mitotic spindle checkpoint protein BUBR1)
- LOC117847714 (sister chromatid cohesion 1 protein 1)
- LOC117848183 (structural maintenance of chromosomes protein 3)
- LOC117851247 (protein DECREASED SIZE EXCLUSION LIMIT 1)
- LOC117852200 (protein JASON)
- LOC117852376 (separase)
- LOC117853328 (sister chromatid cohesion protein PDS5 homolog A)
- LOC117856552 (mitotic spindle checkpoint protein MAD1)
- LOC117856728 (sister chromatid cohesion 1 protein 4)
- LOC117857010 (sister chromatid cohesion protein PDS5 homolog B)
- LOC117859668 (mitotic spindle checkpoint protein BUBR1)
- LOC117860333 (structural maintenance of chromosomes protein 1)
- LOC117861042 (sister chromatid cohesion 1 protein 3)
- LOC117861596 (sister chromatid cohesion protein PDS5 homolog D)
- LOC117863099 (sister chromatid cohesion protein PDS5 homolog C)
- LOC117863694 (sister chromatid cohesion 1 protein 2)
- LOC117863789 (uncharacterized LOC117863789)
- LOC117863812 (protein CHROMOSOME TRANSMISSION FIDELITY 7)
- LOC117865061 (mitotic spindle checkpoint protein MAD2)
- LOC117865120 (sister chromatid cohesion protein SCC4)
- Sevir.2G165333

Cell cycle organisation > mitosis and meiosis > meiotic recombination (74):
LOC117833071, LOC117833455, LOC117835137, LOC117835236, LOC117835756, LOC117836628, LOC117837600, LOC117838218, LOC117838570, LOC117838720, LOC117839122, LOC117839340, LOC117839817, LOC117839996, LOC117840693, LOC117841067, LOC117841675, LOC117842136, LOC117842963, LOC117843485, LOC117843580, LOC117843764, LOC117843835, LOC117844864, LOC117845423,
LOC117846428, LOC117846457, LOC117847380, LOC117847545, LOC117847695, LOC117849384, LOC117849635, LOC117849636, LOC117849645, LOC117851711, LOC117851741, LOC117852007, LOC117852260, LOC117852943, LOC117853067, LOC117853293, LOC117853810, LOC117854716, LOC117854739, LOC117854839, LOC117855042, LOC117855112, LOC117856737, LOC117857343, LOC117857761,
LOC117857804, LOC117857930, LOC117858659, LOC117858850, LOC117859726, LOC117859731, LOC117859804, LOC117860959, LOC117861402, LOC117862374, LOC117862430, LOC117862471, LOC117862500, LOC117863426, LOC117863778, LOC117863932, LOC117864047, LOC117864172, LOC117865366, LOC117865515, LOC117866442, LOC140223380, Sevir.1G114200, Sevir.8G017700
